Organism: Boseaceae bacterium BT-24-1, genome GCA_025846845.1 (Alphaproteobacteria); 2 of 3 orthologous groups of one pathway present.

- SrkA, Homoserine kinase (COG2334; EC 2.7.1.39): OIU35_21120 (MCV9938856.1, 353 aa), OIU35_24920 (MCV9939607.1, 321 aa)
- ThrC, Threonine synthase (COG0498; EC 4.2.3.1): OIU35_00250 (MCV9934781.1, 454 aa), OIU35_12560 (MCV9937191.1, 386 aa), OIU35_13300 (MCV9937331.1, 455 aa), OIU35_24980 (MCV9939619.1, 471 aa)
Not found in this genome: ThrB (COG0083)

Pathway or system: Threonine biosynthesis.
